MapMan bin: Coenzyme metabolism > iron-sulfur cluster assembly machinery > plastidial SUF system > transfer phase > redox-dependent regulator (BolA2)
Species: Salvia bowleyana
Database: MapMan bin assignment (PLAZA 5.0)
Identifier: 7.11.1.2.6
Parent bin: Coenzyme metabolism > iron-sulfur cluster assembly machinery > plastidial SUF system > transfer phase

Genes assigned to this bin (1):
- SalBow1G8150
